A KEGG organism pathway
Organism: Mycoplasma yeatsii (Prokaryotes > Bacteria > Mycoplasmatota > Mycoplasma)
Derived from the reference map by orthology, which does not show that the pathway is active here.

Reactions
  L-Selenocysteine => L-Alanine + Hydrogen selenide. L-Selenocysteine + Reduced acceptor <=> Hydrogen selenide + L-Alanine + Acceptor (R03599, EC 4.4.1.16). Catalysed by cysteine desulfurase / selenocysteine lyase: nifS (MYE_02605).
  L-Selenocystathionine => Selenohomocysteine. L-Selenocystathionine + H2O <=> Selenohomocysteine + Ammonia + Pyruvate (R04941, EC 4.4.1.13). Catalysed by cysteine-S-conjugate beta-lyase: MYE_03550.
  L-Selenomethionine => Selenomethionyl-tRNA(Met). ATP + L-Selenomethionine + tRNA(Met) <=> AMP + Diphosphate + Selenomethionyl-tRNA(Met) (R04773, EC 6.1.1.10). Catalysed by methionyl-tRNA synthetase: metG (MYE_00390).
  Selenite => Hydrogen selenide. Hydrogen selenide + 3 NADP+ + 3 H2O <=> Selenite + 3 NADPH + 5 H+ (R03596, EC 1.8.1.9). Catalysed by thioredoxin reductase (NADPH): trxB (MYE_02435).
  Methylselenic acid => Methaneselenol. 2 NADPH + 2 H+ + Methylselenic acid <=> 2 NADP+ + 2 H2O + Methaneselenol (R09372, EC 1.8.1.9). Catalysed by thioredoxin reductase (NADPH): trxB.

Name of this pathway: Selenocompound metabolism - Mycoplasma yeatsii
KEGG pathway myt00450
Class: Metabolism > Metabolism of other amino acids
